Organism: Ferrimonas sediminum. Proteins placed by automatic annotation (unreviewed entries).

Sub-pathway: D-glyceraldehyde 3-phosphate and acetaldehyde from 2-deoxy-alpha-D-ribose 1-phosphate
Step 2 of 2: deoxyribose-phosphate aldolase (EC 4.1.2.4). Genes: deoC (SAMN04488540_10471, A0A1G8PSR4)
  2-deoxy-D-ribose 5-phosphate = D-glyceraldehyde 3-phosphate + acetaldehyde [RHEA:12821]

Pathway: 2-deoxy-D-ribose 1-phosphate degradation (carbohydrate degradation) in Ferrimonas sediminum.
